# Nucleocytoplasmic transport - Pelecanus crispus (Dalmatian pelican)
KEGG pathway pcri03013
Organism: Pelecanus crispus (Dalmatian pelican) (Eukaryotes > Animals > Birds > other Neoaves)
Derived from the reference map by orthology, which does not show that the pathway is active here.
Class: Genetic Information Processing > Translation

Genes
* AAAS (104032280): LOW QUALITY PROTEIN: aladin [K14320]
* NUP42 (104028820): nucleoporin-like protein 2 [K14321]
* GLE1 (104023805): nucleoporin GLE1 [K18723]
* 104025125: ATP-dependent RNA helicase DDX19B [K18655; EC 5.6.2.7]
* RAE1 (104029785): mRNA export factor [K14298]
* NUP98 (104030056): nuclear pore complex protein Nup98-Nup96 [K14297]
* NUP214 (104030820): nuclear pore complex protein Nup214 [K14317]
* NUP88 (104030484): nuclear pore complex protein Nup88 [K14318]
* RGPD4 (104036813): E3 SUMO-protein ligase RanBP2 [K12172; EC 2.3.2.-]
* RANGAP1 (104030681): ran GTPase-activating protein 1 [K14319]
* UBE2I (104037439): SUMO-conjugating enzyme UBC9 [K10577]
* SUMO2 (104026291): small ubiquitin-related modifier 2 [K12160]
* SUMO1 (104031951): small ubiquitin-related modifier 1 [K12160]
* NUP160 (104031069): nuclear pore complex protein Nup160 [K14303]
* NUP85 (104035726): nuclear pore complex protein Nup85 [K14304]
* SEC13 (104025651): protein SEC13 homolog [K14004]
* NUP107 (104039164): LOW QUALITY PROTEIN: nuclear pore complex protein Nup107 [K14301]
* NUP133 (104034564): nuclear pore complex protein Nup133 [K14300]
* SEH1L (104033771): nucleoporin SEH1 [K14299]
* NUP43 (104024617): nucleoporin Nup43 [K14305]
* NUP37 (104033900): nucleoporin Nup37 [K14302]
* NUP58 (104035785): LOW QUALITY PROTEIN: nucleoporin p58/p45-like [K14307]
* NUP54 (104033963): LOW QUALITY PROTEIN: nucleoporin p54 [K14308]
* NUP188 (104027929): nucleoporin NUP188 homolog [K14311]
* NUP155 (104029406): LOW QUALITY PROTEIN: nuclear pore complex protein Nup155 [K14312]
* NUP93 (104029762): nuclear pore complex protein Nup93 [K14309]
* NUP35 (104033835): nucleoporin NUP53 isoform X1 [K14313]
* NDC1 (104031655): nucleoporin NDC1 [K14315]
* NUP210 (104023820): nuclear pore membrane glycoprotein 210 [K14314]
* POM121 (104031565): nuclear envelope pore membrane protein POM 121 [K14316]
* TMEM33 (104024996): transmembrane protein 33 [K20724]
* NUP50 (104025255): nuclear pore complex protein Nup50 [K14295]
* NUP153 (104024968): nuclear pore complex protein Nup153 [K14296]
* SENP2 (104026481): sentrin-specific protease 2 [K03345; EC 3.4.22.68]
* KPNA1 (104025038): importin subunit alpha-5 [K23940]
* KPNA2 (104024366): importin subunit alpha-1 [K15043]
* KPNA7 (104028378): importin subunit alpha-5-like [K15043]
* KPNA4 (104034195): importin subunit alpha-3 [K23583]
* KPNA3 (104036815): importin subunit alpha-4 [K23583]
* KPNA5 (104024680): importin subunit alpha-6 isoform X1 [K15042]
* KPNA6 (104029565): importin subunit alpha-7 [K15042]
* KPNB1 (104030226): importin subunit beta-1 isoform X1 [K14293]
* TNPO1 (104028330): transportin-1 [K18752]
* IPO5 (104029128): importin-5 [K20222]
* IPO7 (104026933): LOW QUALITY PROTEIN: importin-7 [K20223]
* IPO8 (104032231): importin-8 [K18755]
* IPO9 (104027549): importin-9 [K20224]
* IPO11 (104038155): importin-11 [K25201]
* IPO13 (104030214): importin-13 [K25202]
* SNUPN (104034510): snurportin-1 [K13151]
* XPO1 (104024406): exportin-1 [K14290]
* CSE1L (104032163): exportin-2 [K18423]
* XPOT (104038510): exportin-T [K14288]
* XPO4 (104033772): exportin-4 [K25203]
* XPO5 (104035900): exportin-5 [K14289]
* XPO6 (104030663): LOW QUALITY PROTEIN: exportin-6 [K25204]
* XPO7 (104030805): LOW QUALITY PROTEIN: exportin-7-like [K18460]
* RANBP17 (104033225): ran-binding protein 17 [K24115]
* RAN (104026187): GTP-binding nuclear protein Ran [K07936]
* EEF1A2 (104025660): elongation factor 1-alpha 2 [K03231]
* EEF1A1 (104034950): elongation factor 1-alpha 1 [K03231]
* PHAX (104029268): phosphorylated adapter RNA export protein [K14291]
* NCBP1 (104039150): nuclear cap-binding protein subunit 1 [K12882]
* NCBP2 (104026027): nuclear cap-binding protein subunit 2 [K12883]
* 104026732: nuclear cap-binding protein subunit 2-like [K12883]
* NMD3 (104027948): 60S ribosomal export protein NMD3 [K07562]
* RBM8A (104024295): RNA-binding protein 8A [K12876]
* MAGOH (104023997): protein mago nashi homolog [K12877]
* CASC3 (104027315): protein CASC3 [K14323]
* SAP18 (104028661): histone deacetylase complex subunit SAP18 [K14324]
* RNPS1 (104025847): RNA-binding protein with serine-rich domain 1 [K14325]
* PNN (104030716): pinin [K13114]
* ALYREF (104033777): THO complex subunit 4 [K12881]
* UPF1 (104037341): regulator of nonsense transcripts 1 [K14326; EC 5.6.2.5, 5.6.2.3]
* UPF2 (104035530): regulator of nonsense transcripts 2 [K14327]
* UPF3A (104027408): regulator of nonsense transcripts 3A [K14328]
* UPF3B (104034191): regulator of nonsense transcripts 3B [K14328]
* NXT2 (104025046): NTF2-related export protein 2 [K14285]
* SRRM1 (104026920): serine/arginine repetitive matrix protein 1 [K13171]
* THOC1 (104037230): THO complex subunit 1 [K12878]
* THOC2 (104024910): THO complex subunit 2 [K12879]
* THOC5 (104035324): THO complex subunit 5 homolog [K13174]
* THOC7 (104036413): THO complex subunit 7 homolog isoform X1 [K13176]
* THOC3 (104026867): THO complex subunit 3 [K12880]
